One subsystem of 16bestgem Ectocarpus crouaniorum 2c MALE, a genome-scale metabolic model of Ectocarpus crouaniorum: 4 reactions and 21 genes.

1. Guanosine 5'-monophosphate phosphohydrolase
   GMP + H2O → guanosine + phosphate  (cytosol)
   Genes: (E_crouaniorum_2c_M_contig1_509_1) or (E_crouaniorum_2c_M_contig18_4281_1) or (E_crouaniorum_2c_M_contig20_5811_1) or (E_crouaniorum_2c_M_contig6_15572_1) or (E_crouaniorum_2c_M_contig86_17173_1) or (E_crouaniorum_2c_M_contig14_2689_1) or (E_crouaniorum_2c_M_contig65_15984_1) or (E_crouaniorum_2c_M_contig7_16485_1) or (E_crouaniorum_2c_M_contig51_14555_1 and E_crouaniorum_2c_M_contig1_392_1) or (E_crouaniorum_2c_M_contig31_9678_1)

2. guanosine hydrolase
   guanosine + H2O → D-ribofuranose + guanine  (cytosol)
   Genes: (E_crouaniorum_2c_M_contig9_17231_1) or (E_crouaniorum_2c_M_contig1_416_1) or (E_crouaniorum_2c_M_contig16_3366_1)

3. Guanine aminohydrolase
   H+ + H2O + guanine → ammonium + xanthine  (cytosol)
   Genes: (E_crouaniorum_2c_M_contig66_16045_1) or (E_crouaniorum_2c_M_contig19_4923_1) or (E_crouaniorum_2c_M_contig6_15649_1)

4. xanthine:NAD+ oxidoreductase
   xanthine + NAD+ + H2O ⇌ urate + NADH + H+  (cytosol)
   Genes: (E_crouaniorum_2c_M_contig12_2197_1) or (E_crouaniorum_2c_M_contig12_2199_1 and E_crouaniorum_2c_M_contig12_2198_1) or (E_crouaniorum_2c_M_contig4_11960_1)

Subsystem: guanosine nucleotides degradation II